Pyruvate metabolism - Proteus columbae
KEGG pathway pcol00620
Organism: Proteus columbae (Prokaryotes > Bacteria > Enterobacteria > Proteus)
Derived from the reference map by orthology, which does not show that the pathway is active here.
Only part of this genome's gene assignments is listed here.
Class: Metabolism > Carbohydrate metabolism

## Pyruvate oxidation, pyruvate => acetyl-CoA (module M00307, complete in this genome)
(1) Pyruvate + Thiamin diphosphate => 2-(alpha-Hydroxyethyl)thiamine diphosphate. Pyruvate + Thiamin diphosphate <=> 2-(alpha-Hydroxyethyl)thiamine diphosphate + CO2 (R00014, EC 1.2.4.1). Catalysed by pyruvate dehydrogenase E1 component: aceE (F1325_13615).
(2) 2-(alpha-Hydroxyethyl)thiamine diphosphate + Enzyme N6-(lipoyl)lysine <=> [Dihydrolipoyllysine-residue acetyltransferase] S-acetyldihydrolipoyllysine + Thiamin diphosphate (R03270, EC 1.2.4.1). Catalysed by pyruvate dehydrogenase E1 component: aceE.
(3) [Dihydrolipoyllysine-residue acetyltransferase] S-acetyldihydrolipoyllysine <=> Acetyl-CoA + Enzyme N6-(dihydrolipoyl)lysine. Acetyl-CoA + Enzyme N6-(dihydrolipoyl)lysine <=> CoA + [Dihydrolipoyllysine-residue acetyltransferase] S-acetyldihydrolipoyllysine (R02569, EC 2.3.1.12). Catalysed by pyruvate dehydrogenase E2 component (dihydrolipoyllysine-residue acetyltransferase): aceF (F1325_13610).
  Alternative to steps 1-3: Pyruvate => Acetyl-CoA. Pyruvate + CoA + NAD+ <=> Acetyl-CoA + CO2 + NADH + H+ (R00209, EC 1.2.1.104). Catalysed by pyruvate dehydrogenase E1 component: aceE; dihydrolipoyl dehydrogenase: lpdA (F1325_13605); pyruvate dehydrogenase E2 component (dihydrolipoyllysine-residue acetyltransferase): aceF. Alternatively: 2 Reduced ferredoxin + Acetyl-CoA + CO2 + 2 H+ <=> 2 Oxidized ferredoxin + Pyruvate + CoA (R01196, EC 1.2.7.1). Catalysed by pyruvate-ferredoxin/flavodoxin oxidoreductase: nifJ (F1325_09390). Alternatively: Pyruvate + CoA + Oxidized flavodoxin <=> Acetyl-CoA + CO2 + Reduced flavodoxin (R10866, EC 1.2.8.1). Catalysed by pyruvate-ferredoxin/flavodoxin oxidoreductase: nifJ.
(4) Enzyme N6-(dihydrolipoyl)lysine <=> Enzyme N6-(lipoyl)lysine. Enzyme N6-(dihydrolipoyl)lysine + NAD+ <=> Enzyme N6-(lipoyl)lysine + NADH + H+ (R07618, EC 1.8.1.4). Catalysed by dihydrolipoyl dehydrogenase: lpdA.

## Phosphate acetyltransferase-acetate kinase pathway, acetyl-CoA => acetate (module M00579, complete in this genome)
(1) Acetyl-CoA <=> Acetyl phosphate. Acetyl-CoA + Orthophosphate <=> CoA + Acetyl phosphate (R00230, EC 2.3.1.8). Catalysed by phosphate acetyltransferase: F1325_12465; putative phosphotransacetylase: F1325_17035.
(2) Acetyl phosphate <=> Acetate. ATP + Acetate <=> ADP + Acetyl phosphate (R00315, EC 2.7.2.1). Catalysed by acetate kinase: F1325_12460.

## CAM (Crassulacean acid metabolism), dark (module M00168, complete in this genome)
(1) Phosphoenolpyruvate + CO2 => Oxaloacetate. Orthophosphate + Oxaloacetate <=> H2O + Phosphoenolpyruvate + CO2 (R00345, EC 4.1.1.31). Catalysed by phosphoenolpyruvate carboxylase: F1325_00455.
(2) Oxaloacetate <=> (S)-Malate. (S)-Malate + NAD+ <=> Oxaloacetate + NADH + H+ (R00342, EC 1.1.1.37). Catalysed by malate dehydrogenase: mdh (F1325_01380).

## Further reactions
  (S)-Malate <=> Pyruvate + CO2. (S)-Malate + NADP+ <=> Pyruvate + CO2 + NADPH + H+ (R00216, EC 1.1.1.40). Catalysed by malate dehydrogenase (oxaloacetate-decarboxylating)(NADP+): F1325_10940.
  Pyruvate <=> Phosphoenolpyruvate. ATP + Pyruvate + H2O <=> AMP + Phosphoenolpyruvate + Orthophosphate (R00199, EC 2.7.9.2). Catalysed by pyruvate, water dikinase: ppsA (F1325_08485).
  Phosphoenolpyruvate => Pyruvate. ATP + Pyruvate <=> ADP + Phosphoenolpyruvate (R00200, EC 2.7.1.40). Catalysed by pyruvate kinase: pykF (F1325_08570), pyk (F1325_10005), pyk (F1325_15635).
  Acetyl phosphate => Acetate. Acetyl phosphate + H2O <=> Acetate + Orthophosphate (R00317, EC 3.6.1.7). Catalysed by acylphosphatase: F1325_06265.
  Acetyl-CoA + Formate <=> Pyruvate. Acetyl-CoA + Formate <=> CoA + Pyruvate (R00212, EC 2.3.1.54). Catalysed by formate C-acetyltransferase: pflB (F1325_06000).
  Acetate <=> Acetyl adenylate. ATP + Acetate <=> Diphosphate + Acetyl adenylate (R00316, EC 6.2.1.1). Catalysed by acetyl-CoA synthetase: acs (F1325_18750).
  Acetyl adenylate <=> Acetyl-CoA. Acetyl adenylate + CoA <=> AMP + Acetyl-CoA (R00236, EC 6.2.1.1). Catalysed by acetyl-CoA synthetase: acs.
  Acetyl-CoA => (S)-Malate. (S)-Malate + CoA <=> Acetyl-CoA + H2O + Glyoxylate (R00472, EC 2.3.3.9). Catalysed by malate synthase: aceB (F1325_17320).
  (S)-Malate <=> Pyruvate. (S)-Malate + NAD+ <=> Pyruvate + CO2 + NADH + H+ (R00214, EC 1.1.1.38). Catalysed by malate dehydrogenase (oxaloacetate-decarboxylating): F1325_05665.
  Pyruvate => Acetate. Pyruvate + Ubiquinone + H2O <=> Acetate + Ubiquinol + CO2 (R03145, EC 1.2.5.1). Catalysed by pyruvate dehydrogenase (quinone): poxB (F1325_00490).
  Acetyl-CoA => Malonyl-CoA. ATP + Acetyl-CoA + HCO3- <=> ADP + Orthophosphate + Malonyl-CoA (R00742, EC 6.4.1.2). Catalysed by acetyl-CoA carboxylase, biotin carboxylase subunit: accC (F1325_02490); acetyl-CoA carboxylase carboxyl transferase subunit alpha: accA (F1325_09380), accA (F1325_14785); acetyl-CoA carboxylase carboxyl transferase subunit beta: accD (F1325_12540); acetyl-CoA carboxylase biotin carboxyl carrier protein: accB (F1325_02495); acetyl-CoA/propionyl-CoA/long-chain acyl-CoA carboxylase, biotin carboxylase, biotin carboxyl carrier protein: F1325_02125.
  Acetyl-CoA => alpha-Isopropylmalate. alpha-Isopropylmalate + CoA <=> Acetyl-CoA + 3-Methyl-2-oxobutanoic acid + H2O (R01213, EC 2.3.3.13). Catalysed by 2-isopropylmalate synthase: leuA (F1325_13805).
  Pyruvate <=> (R)-Lactate. (R)-Lactate + Quinone <=> Pyruvate + Hydroquinone (R11591, EC 1.1.5.12). Catalysed by D-lactate dehydrogenase (quinone): F1325_07200.
  (R)-Lactate <=> Pyruvate. (R)-Lactate + NAD+ <=> Pyruvate + NADH + H+ (R00704, EC 1.1.1.28). Catalysed by D-lactate dehydrogenase (quinone): F1325_07200; D-lactate dehydrogenase: F1325_09875.
  Oxaloacetate <=> Phosphoenolpyruvate. ATP + Oxaloacetate <=> ADP + Phosphoenolpyruvate + CO2 (R00341, EC 4.1.1.49). Catalysed by phosphoenolpyruvate carboxykinase (ATP): pckA (F1325_18645).
  Phosphoenolpyruvate => Pyruvate. Nucleoside triphosphate + Pyruvate <=> NDP + Phosphoenolpyruvate (R02320, EC 2.7.1.40). Catalysed by pyruvate kinase: pykF, pyk.
  (S)-Malate <=> Fumarate. (S)-Malate <=> Fumarate + H2O (R01082, EC 4.2.1.2). Catalysed by fumarate hydratase, class II: fumC (F1325_09095).
  Fumarate => Succinate. Quinone + Succinate <=> Hydroquinone + Fumarate (R02164, EC 1.3.5.1). Catalysed by succinate dehydrogenase flavoprotein subunit: frdA (F1325_02265); succinate dehydrogenase iron-sulfur subunit: F1325_02260; succinate dehydrogenase subunit C: frdC (F1325_02255); succinate dehydrogenase subunit D: frdD (F1325_02250).
  Acetaldehyde <=> Acetyl-CoA. Acetaldehyde + CoA + NAD+ <=> Acetyl-CoA + NADH + H+ (R00228, EC 1.2.1.10). Catalysed by acetaldehyde dehydrogenase (acetylating): F1325_17065; acetaldehyde dehydrogenase / alcohol dehydrogenase: adhE (F1325_10565).
  Acetaldehyde <=> Acetate. Acetaldehyde + NAD+ + H2O <=> Acetate + NADH + H+ (R00710, EC 1.2.1.3). Catalysed by aldehyde dehydrogenase (NAD+): F1325_13925.
  Ethanol <=> Acetaldehyde. Ethanol + NAD+ <=> Acetaldehyde + NADH + H+ (R00754, EC 1.1.1.1). Catalysed by S-(hydroxymethyl)glutathione dehydrogenase / alcohol dehydrogenase: F1325_05045; acetaldehyde dehydrogenase / alcohol dehydrogenase: adhE; alcohol dehydrogenase: yiaY (F1325_05740).
  (R)-S-Lactoylglutathione => (R)-Lactate. (R)-S-Lactoylglutathione + H2O <=> Glutathione + (R)-Lactate (R01736, EC 3.1.2.6). Catalysed by hydroxyacylglutathione hydrolase: gloB (F1325_04065), F1325_06120.
  (R)-Lactaldehyde <=> Methylglyoxal. (R)-Lactaldehyde + NAD+ <=> Methylglyoxal + NADH + H+ (R02527, EC 1.1.1.79). Catalysed by glyoxylate/hydroxypyruvate reductase: ghrA (F1325_10155).
  Methylglyoxal => (R)-Lactate. (R)-Lactate <=> Methylglyoxal + H2O (R09796, EC 4.2.1.130). Catalysed by D-lactate dehydratase / protein deglycase: hchA (F1325_07900).
  (R)-S-Lactoylglutathione <=> Methylglyoxal. (R)-S-Lactoylglutathione <=> Glutathione + Methylglyoxal (R02530, EC 4.4.1.5). Catalysed by lactoylglutathione lyase: gloA (F1325_08640).

## Other genes on the map
  ghrB (F1325_13355): glyoxylate/hydroxypyruvate reductase GhrB [K00090; EC 1.1.1.79, 1.1.1.81, 1.1.1.215]

## Modules complete in this genome
  Phosphate acetyltransferase-acetate kinase pathway, acetyl-CoA => acetate (M00579)
  CAM (Crassulacean acid metabolism), dark (M00168)
  Pyruvate oxidation, pyruvate => acetyl-CoA (M00307)
